Organism: Halobacillus litoralis. Proteins placed by automatic annotation (unreviewed entries).

Sub-pathway: NH(3) and pyruvate from L-alanine
Step 1 of 1: alanine dehydrogenase (EC 1.4.1.1). Genes: ald (HLI_04680, A0A410MA21), ald (HLI_16185, A0A410MG09), ald (GLV98_11455, A0A845E385), ald (GLV98_12770, A0A845E3P4), ald (GLV98_07120, A0A845E4V5)
  L-alanine + NAD(+) + H2O = pyruvate + NH4(+) + NADH + H(+) [RHEA:18405]

Pathway: L-alanine degradation via dehydrogenase pathway (amino-acid degradation) in Halobacillus litoralis.
